Pathway: Biotin metabolism - Alexandromys fortis (reed vole)
KEGG pathway mfot00780
Organism: Alexandromys fortis (reed vole) (Eukaryotes > Animals > Mammals > Rodents)
The steps and any description are KEGG's general ones. This genome's genes are matched to them by orthology.
Class: Metabolism > Metabolism of cofactors and vitamins

Biotin (vitamin H or vitamin B7) is the essential cofactor of biotin-dependent carboxylases, such as pyruvate carboxylase and acetyl-CoA carboxylase. Mammals cannot synthesize biotin, while in bacteria, fungi, and plants it is synthesized from pimelate thioester through different pathways. In E. coli and many organisms, pimelate thioester is derived from malonyl-ACP. The pathway starts with the methylation to malonyl-ACP methyl ester, followed by the fatty acid chain elongation cycle to form pimeloyl-ACP methyl ester, which is then demethylated to form pimeloyl-ACP. Pimeloyl-ACP is converted to biotin through the final four steps in the biotin bicyclic ring assembly, which are conserved among biotin-producing organisms. In B. subtilis, biotin is derived from pimeloyl-ACP formed by oxidative cleavage of long-chain acyl-ACPs. Some bacteria synthesize biotin from pimeloyl-CoA derived from pimelate. Biotin is covalently attached to biotin-dependent carboxylase by biotin protein ligase, also known as holocarboxylase synthase in mammals, to form an active holocarboxylase. After degradation of the biotinylated carboxylase into biocytin, it is further degraded by biotinidase to release free biotin, which is recycled in holocarboxylase synthesis. Biotin is catabolized by beta-oxidation of the valeric acid side chain or oxidation of sulfur in the heterocyclic ring.

Reactions:
- Malonyl-[acp] methyl ester => 3-Ketoglutaryl-[acp] methyl ester. Malonyl-[acp] methyl ester + Malonyl-[acyl-carrier protein] <=> 3-Ketoglutaryl-[acp] methyl ester + CO2 + Acyl-carrier protein (R10115, EC 2.3.1.179). Catalysed by 3-oxoacyl-[acyl-carrier-protein] synthase II: Oxsm (126500637).
- Glutaryl-[acp] methyl ester => 3-Ketopimeloyl-[acp] methyl ester. Glutaryl-[acp] methyl ester + Malonyl-[acyl-carrier protein] <=> 3-Ketopimeloyl-[acp] methyl ester + CO2 + Acyl-carrier protein (R10119, EC 2.3.1.179). Catalysed by 3-oxoacyl-[acyl-carrier-protein] synthase II: Oxsm.
- Biotin => Biotinyl-5'-AMP. ATP + Biotin <=> Diphosphate + Biotinyl-5'-AMP (R01074, EC 6.3.4.10, 6.3.4.11, 6.3.4.15, 6.3.4.9). Catalysed by biotin---protein ligase: Hlcs (126513580).
- Biotinyl-5'-AMP => Holo-[carboxylase]. Biotinyl-5'-AMP + Apo-[carboxylase] <=> AMP + Holo-[carboxylase] (R05145, EC 6.3.4.10, 6.3.4.11, 6.3.4.15, 6.3.4.9). Catalysed by biotin---protein ligase: Hlcs.
- Biocytin => L-Lysine + Biotin. Biocytin + H2O <=> Biotin + L-Lysine (R01077, EC 3.5.1.12). Catalysed by biotinidase: Btd (126499146).
